Purine salvage in Panacibacter ginsenosidivorans Gsoil1550

Genome GCF_007971225.1 (Bacteroidota); 2 of 5 orthologous groups present.

- XapA, Purine nucleoside phosphorylase (COG0005; EC 2.4.2.1): FRZ67_RS22350 (WP_147192779.1, 274 aa)
  (1) a purine D-ribonucleoside + phosphate = a purine nucleobase + alpha-D-ribose 1-phosphate. (2) a purine 2'-deoxy-D-ribonucleoside + phosphate = a purine nucleobase + 2-deoxy-alpha-D-ribose 1-phosphate
- HptA, Hypoxanthine-guanine phosphoribosyltransferase (COG0634; EC 2.4.2.8): FRZ67_RS10800 (WP_147189567.1, 178 aa)
  IMP + diphosphate = hypoxanthine + 5-phospho-alpha-D-ribose 1-diphosphate
Not found in this genome: DeoD (COG0813), Apt (COG0503), Hpt1 (COG2236)
